Sulfur metabolism - Serratia ureilytica
KEGG pathway suri00920
Organism: Serratia ureilytica (Prokaryotes > Bacteria > Enterobacteria > Serratia)
The steps and any description are KEGG's general ones. This genome's genes are matched to them by orthology.
Class: Metabolism > Energy metabolism

Assimilatory sulfate reduction, sulfate => H2S (module M00176, complete in this genome)
Step 1: Sulfate <=> Adenylyl sulfate. ATP + Sulfate <=> Diphosphate + Adenylyl sulfate (R00529, EC 2.7.7.4). Catalysed by sulfate adenylyltransferase subunit 1: cysN (J0X03_20120); sulfate adenylyltransferase subunit 2: cysD (J0X03_20125).
Step 2: Adenylyl sulfate => 3'-Phosphoadenylyl sulfate. ATP + Adenylyl sulfate <=> ADP + 3'-Phosphoadenylyl sulfate (R00509, EC 2.7.1.25). Catalysed by adenylylsulfate kinase: cysC (J0X03_20115).
Step 3: 3'-Phosphoadenylyl sulfate => Sulfite. Thioredoxin + 3'-Phosphoadenylyl sulfate <=> Thioredoxin disulfide + Sulfite + Adenosine 3',5'-bisphosphate (R02021, EC 1.8.4.8). Catalysed by phosphoadenosine phosphosulfate reductase: J0X03_20140.
Step 4: Sulfite <=> Hydrogen sulfide. Hydrogen sulfide + 3 NADP+ + 3 H2O <=> Sulfite + 3 NADPH + 3 H+ (R00858, EC 1.8.1.2). Catalysed by sulfite reductase (NADPH) flavoprotein alpha-component: J0X03_17095, cysJ (J0X03_20150); sulfite reductase (NADPH) hemoprotein beta-component: cysI (J0X03_20145).

Cysteine biosynthesis, serine => cysteine (module M00021, complete in this genome)
Step 1: L-Serine => O-Acetyl-L-serine. L-Serine + Acetyl-CoA <=> O-Acetyl-L-serine + CoA (R00586, EC 2.3.1.30). Catalysed by serine O-acetyltransferase: cysE (J0X03_00290).
Step 2: O-Acetyl-L-serine + Hydrogen sulfide => L-Cysteine. O-Acetyl-L-serine + Hydrogen sulfide <=> L-Cysteine + Acetate (R00897, EC 2.5.1.47). Catalysed by cysteine synthase: J0X03_11760.

Further reactions
3'-Phosphoadenylyl sulfate => Adenylyl sulfate. 3'-Phosphoadenylyl sulfate + H2O <=> Adenylyl sulfate + Orthophosphate (R00508, EC 3.1.3.7). Catalysed by 3'(2'), 5'-bisphosphate nucleotidase: cysQ (J0X03_22000).
O-Succinyl-L-homoserine + Hydrogen sulfide => Succinate + L-Homocysteine. O-Succinyl-L-homoserine + Hydrogen sulfide <=> L-Homocysteine + Succinate (R01288, EC 2.5.1.48). Catalysed by cystathionine gamma-synthase: metB (J0X03_00435).
Hydrogen sulfide => Polysulfide. n Hydrogen sulfide + n Quinone <=> Polysulfide + n Hydroquinone (R10152, EC 1.8.5.4). Catalysed by sulfide:quinone oxidoreductase: J0X03_12055, J0X03_20200.
Thiosulfate => Sulfite. Thiosulfate + Cyanide ion <=> Sulfite + Thiocyanate (R01931, EC 2.8.1.1). Catalysed by thiosulfate/3-mercaptopyruvate sulfurtransferase: sseA (J0X03_16715); thiosulfate sulfurtransferase: glpE (J0X03_01085).
L-Homoserine => O-Succinyl-L-homoserine. Succinyl-CoA + L-Homoserine <=> CoA + O-Succinyl-L-homoserine (R01777, EC 2.3.1.46). Catalysed by homoserine O-succinyltransferase/O-acetyltransferase: metA (J0X03_01785).
Taurine => Sulfite. Taurine + 2-Oxoglutarate + Oxygen <=> Sulfite + Aminoacetaldehyde + Succinate + CO2 (R05320, EC 1.14.11.17). Catalysed by taurine dioxygenase: tauD (J0X03_01455).
Alkanesulfonate => Sulfite. Alkanesulfonate + Reduced FMN + Oxygen <=> Aldehyde + FMN + Sulfite + H2O (R07210, EC 1.14.14.5). Catalysed by FMN reductase: ssuE (J0X03_15090); alkanesulfonate monooxygenase: ssuD (J0X03_07990), ssuD (J0X03_15100).
Dimethyl sulfone => Methanesulfonic acid. Dimethyl sulfone + 2 Reduced FMN + 2 Oxygen <=> Methanesulfonic acid + Formaldehyde + 2 FMN + 2 H2O (R10203, EC 1.14.14.35). Catalysed by dimethylsulfone monooxygenase: sfnG (J0X03_21345).
Methanesulfonic acid => Sulfite. Methanesulfonic acid + Reduced FMN + Oxygen <=> FMN + Sulfite + H2O + Formaldehyde (R10206, EC 1.14.14.34, 1.14.14.5). Catalysed by FMN reductase: ssuE; alkanesulfonate monooxygenase: ssuD.

Other genes on the map
J0X03_06165: sulfate ABC transporter substrate-binding protein [K02048]
J0X03_00335: sulfate ABC transporter substrate-binding protein [K23163]
cysT (J0X03_06170): sulfate/thiosulfate ABC transporter permease CysT [K02046]
cysW (J0X03_06175): sulfate/thiosulfate ABC transporter permease CysW [K02047]
cysA (J0X03_06180): sulfate/thiosulfate ABC transporter ATP-binding protein CysA [K02045; EC 7.3.2.3]
tauA (J0X03_01440): taurine ABC transporter substrate-binding protein [K15551]
tauC (J0X03_01450): taurine ABC transporter permease TauC [K15552]
tauB (J0X03_01445): taurine ABC transporter ATP-binding subunit [K10831; EC 7.6.2.7]
J0X03_11460: sulfonate ABC transporter substrate-binding protein [K15553]
J0X03_15095: sulfonate ABC transporter substrate-binding protein [K15553]
ssuC (J0X03_15105): aliphatic sulfonate ABC transporter permease SsuC [K15554]
ssuB (J0X03_15110): aliphatic sulfonates ABC transporter ATP-binding protein [K15555; EC 7.6.2.14]
cysK (J0X03_06215): cysteine synthase

Modules complete in this genome
Cysteine biosynthesis, serine => cysteine (M00021)
Assimilatory sulfate reduction, sulfate => H2S (M00176)
